Organism: Lactococcus fujiensis JCM 16395. Proteins placed by automatic annotation (unreviewed entries).

Sub-pathway: L-seryl-tRNA(Sec) from L-serine and tRNA(Sec)
Step 1 of 1: serine--tRNA ligase (EC 6.1.1.11). Genes: serS (RT41_GL000101, A0A2A5RPH3)
  tRNA(Ser) + L-serine + ATP = L-seryl-tRNA(Ser) + AMP + diphosphate + H(+) [RHEA:12292]
  tRNA(Sec) + L-serine + ATP = L-seryl-tRNA(Sec) + AMP + diphosphate + H(+) [RHEA:42580]

Pathway: selenocysteinyl-tRNA(Sec) biosynthesis (aminoacyl-trna biosynthesis) in Lactococcus fujiensis JCM 16395.
